Organism: Rattus norvegicus (translated from human by orthology)

Regulation collected from pathway and interaction resources:
1. A0A0G2JSI8 regulates transcription of [this gene product] [HTRIdb; PMID 20610535]

Target: Medag
Identifier: D3ZTT1